o-diquinones biosynthesis

Organism: Cajanus Cajan
Source: PigeonpeaCyc enzyme list, placed on PMN pathways by enzyme name (computationally predicted pathway/genome database)

Reactions in order:
1. 2 catechol + dioxygen => 2 H2O + 2 1,2-benzoquinone (EC 1.10.3.1; CATECHOL-OXIDASE-RXN)
   enzyme: catechol oxidase, encoded by CAJAN_18419.1, CAJAN_33845.1, CAJAN_33846.1, CAJAN_17009.1, CAJAN_17010.1

Genes (5): CAJAN_18419.1, CAJAN_33845.1, CAJAN_33846.1, CAJAN_17009.1, CAJAN_17010.1

Identifier: PWY-6752
Synonyms: biosynthesis of o-diquinones; fruit browning
Pathway class: Aromatic Compound Biosynthesis
Expected taxonomic range: Embryophyta
Expected taxonomic range: Embryophyta
References: PMID 20039636, 7948897, 15826049, 7678763, 8098228

Summary (from the reference record of this pathway):
One of the reasons for fruit browning is the catalytic oxidation of phenolic substrates by polyphenoloxidase (PPO). Polyphenol oxidases catalyze two distinct reactions: the hydroxylation of monophenols to o-diphenols (EC 1.14.18.1), and the dehydrogenation of o-dihydroxyphenols to o-quinones (EC 1.10.3.1). The products of the latter reaction are strong electrophiles that autoxidize, forming melanin, and are also capable of covalently modifying and crosslinking a variety of cellular nucleophiles. The formation of quinone adducts, usually brown or black, is the primary effect of PPO on fruit browning [PMID 7678763]. Some PPO endogenous substrates that have been identified in the pericarp tissues include flavan-3-ols and their dimers in lychee and longan, proanthocyanidins, (+)-catechin, and phlorizin in apple, dopamine in banana, and (-)-epicatechin and proanthocyanidin A2 in rambutan [PMID 20722899]. This pathway shows the biosynthesis of a typical o-diquinone, 1,2-benzoquinone, by the action of catechol oxidases in potato tubers [PMID 7678763] and fruits of tomato plants [PMID 8098228]. In tomato the PPOs belong to a gene family of seven members. They fall into three structural classes and all are located on chromosome 8. The PPOs encode copper-binding sites typical of bacterial and fungal PPOs [PMID 8098228]. Understanding this pathway is crucial to finding ways of delaying or preventing browning, as pericarp browning of fruits has serious commercial implications for storage and transport
